Succinyl-CoA degradation in Hebeloma cylindrosporum

Class: Ketone metabolism. Proteins placed by automatic annotation (unreviewed entries).

Sub-pathway: acetoacetyl-CoA from succinyl-CoA
Step 1 of 1: 3-oxoacid CoA-transferase (EC 2.8.3.5). Genes: M413DRAFT_441103 (A0A0C2YYH9)
  a 3-oxo acid + succinyl-CoA = a 3-oxoacyl-CoA + succinate [RHEA:24564]
